Hexose metabolism in Marinobacter nanhaiticus D15-8W

Class: Carbohydrate metabolism. Proteins placed by automatic annotation (unreviewed entries).

Member: aldose 1-epimerase (EC 5.1.3.3). Genes: J057_21235 (N6WQU5)
  alpha-D-glucose = beta-D-glucose [RHEA:10264]
